MEP1A: predicted functional interactions
Reactome functional interaction network. Organism: Homo sapiens.

- MEP1A has a predicted functional interaction (classifier score) with MEP1B (0.93), TMPRSS11D (0.89).